Pathway: DNA replication - Zeus faber (John dory)
KEGG pathway zfa03030
Organism: Zeus faber (John dory) (Eukaryotes > Animals > Fishes > Zeiformes)
The steps and any description are KEGG's general ones. This genome's genes are matched to them by orthology.
Only part of this genome's gene assignments is listed here.
Class: Genetic Information Processing > Replication and repair

A complex network of interacting proteins and enzymes is required for DNA replication. Generally, DNA replication follows a multistep enzymatic pathway. At the DNA replication fork, a DNA helicase (DnaB or MCM complex) precedes the DNA synthetic machinery and unwinds the duplex parental DNA in cooperation with the SSB or RPA. On the leading strand, replication occurs continuously in a 5 to 3 direction, whereas on the lagging strand, DNA replication occurs discontinuously by synthesis and joining of short Okazaki fragments. In prokaryotes, the leading strand replication apparatus consists of a DNA polymerase (pol III core), a sliding clamp (beta), and a clamp loader (gamma delta complex). The DNA primase (DnaG) is needed to form RNA primers. Normally, during replication of the lagging-strand DNA template, an RNA primer is removed either by an RNase H or by the 5 to 3 exonuclease activity of DNA pol I, and the DNA ligase joins the Okazaki fragments. In eukaryotes, three DNA polymerases (alpha, delta, and epsilon) have been identified. DNA primase forms a permanent complex with DNA polymerase alpha. PCNA and RFC function as a clamp and a clamp loader. FEN 1 and RNase H1 remove the RNA from the Okazaki fragments and DNA ligase I joins the DNA.

Genes
mcm5 (307236571): DNA replication licensing factor MCM5 [K02209; EC 5.6.2.3]
pola2 (307235722): DNA polymerase alpha subunit B [K02321]
pole (307232711): DNA polymerase epsilon subunit 1 [K02324; EC 2.7.7.7]
pold1 (307237464): DNA polymerase delta subunit 1 [K02327; EC 2.7.7.7]
mcm6 (307238069): DNA replication licensing factor MCM6 [K02542; EC 5.6.2.3]
mcm6l (307238295): DNA replication licensing factor MCM6 [K02542; EC 5.6.2.3]
pole4 (307234427): DNA polymerase epsilon subunit 4 [K03506; EC 2.7.7.7]
LOC307237872 (307237872): flap endonuclease-1 [K04799; EC 3.1.-.-]
fen1 (307244598): flap endonuclease-1 [K04799; EC 3.1.-.-]
pcna (307233300): proliferating cell nuclear antigen [K04802]
rnaseh2a (307229765): ribonuclease H2 subunit A [K10743; EC 3.1.26.4]
rnaseh2b (307244046): ribonuclease H2 subunit B [K10744]
rnaseh2c (307235703): ribonuclease H2 subunit C [K10745]
rfc1 (307229274): replication factor C subunit 1 [K10754]
rfc2 (307241679): replication factor C subunit 2/4 [K10755]
rfc4 (307241764): replication factor C subunit 2/4 [K10755]
rfc5 (307232517): replication factor C subunit 3/5 [K10756]
rfc3 (307240297): replication factor C subunit 3/5 [K10756]
